UDP-alpha-D-glucuronate biosynthesis in Dissulfurispira thermophila

Class: Nucleotide-sugar biosynthesis. Proteins placed by automatic annotation (unreviewed entries).

Sub-pathway: UDP-alpha-D-glucuronate from UDP-alpha-D-glucose
Step 1 of 1: UDP-glucose 6-dehydrogenase (EC 1.1.1.22). Genes: JZK55_21420 (A0A7G1H340)
  UDP-alpha-D-glucose + 2 NAD(+) + H2O = UDP-alpha-D-glucuronate + 2 NADH + 3 H(+) [RHEA:23596]
